Oxidative Phosphorylation in Piscirickettsia salmonis LF 89 ATCC VR 1361
Subsystem of EMBL GEMs Piscirickettsia salmonis LF 89 ATCC VR 1361, a genome-scale metabolic model of Piscirickettsia salmonis LF 89 ATCC VR 1361. It holds 13 reactions and 27 genes.
The model file names no subsystems; reactions are grouped by the subsystem or pathway that their identifiers have in BiGG, VMH, KEGG or MetaCyc, so a group may be only a fragment of its pathway.

1. ATP synthase (four protons for one ATP) (periplasm), EC 3.6.3.14
   ADP [cytosol] + Phosphate [cytosol] + 4 H+ [periplasm] -> ATP [cytosol] + 3 H+ [cytosol] + H2O [cytosol]
   Genes: atpE [WP_016209328_1] and atpD [WP_016209339_1] and WP_017378484.1 and Psal070_RS16370 [WP_017378485_1] and WP_017378486.1 and WP_017378487.1 and WP_017378489.1 and WP_027242748.1

2. Cytochrome oxidase bd (ubiquinol-8: 2 protons)
   2 H+ [cytosol] + 0.5 O2 [cytosol] + Ubiquinol-8 [cytosol] -> H2O [cytosol] + Ubiquinone-8 [cytosol] + 2 H+ [extracellular space]
   Genes: WP_017378242.1 and WP_017378243.1

3. Cytochrome oxidase bd (ubiquinol-8: 2 protons) (periplasm)
   2 H+ [cytosol] + 0.5 O2 [cytosol] + Ubiquinol-8 [cytosol] -> H2O [cytosol] + Ubiquinone-8 [cytosol] + 2 H+ [periplasm]
   Genes: (WP_017378242.1 and WP_017378243.1) or (WP_017378242.1 and WP_027243222.1)

4. Cytochrome oxidase bo3 (ubiquinol-8: 2.5 protons)
   2.5 H+ [cytosol] + 0.5 O2 [cytosol] + Ubiquinol-8 [cytosol] -> H2O [cytosol] + Ubiquinone-8 [cytosol] + 2.5 H+ [extracellular space]
   Genes: WP_017377182.1 and WP_017377183.1 and WP_017377185.1 and WP_027242821.1

5. Cytochrome oxidase bo3 (ubiquinol-8: 4 protons) (periplasm)
   4 H+ [cytosol] + 0.5 O2 [cytosol] + Ubiquinol-8 [cytosol] -> H2O [cytosol] + Ubiquinone-8 [cytosol] + 4 H+ [periplasm]
   Genes: (Psal070_RS16215 [WP_016211294_1] and WP_017377183.1 and WP_017377185.1 and WP_027242821.1) or (WP_017376729.1 and WP_017377182.1 and WP_017377183.1 and WP_027242821.1) or (WP_017377182.1 and WP_017377183.1 and WP_017377185.1 and WP_027242821.1)

6. Dimethyl sulfoxide reductase (Demethylmenaquinol 8)
   2-Demethylmenaquinol 8 [cytosol] + Dimethyl sulfoxide [extracellular space] -> 2-Demethylmenaquinone 8 [cytosol] + Dimethyl sulfide [extracellular space] + H2O [extracellular space]

7. Nitrite Reductase (NADH), EC 1.7.1.4
   5 H+ + 3 Nicotinamide adenine dinucleotide - reduced + Nitrite -> 2 H2O + 3 Nicotinamide adenine dinucleotide + Ammonium  (cytosol)

8. QRr
   H+ + Nicotinamide adenine dinucleotide phosphate - reduced + Ubiquinone -> Nicotinamide adenine dinucleotide phosphate + Ubiquinol  (cytosol)
   Genes: WP_017377858.1

9. Succinate dehydrogenase (irreversible)
   Ubiquinone-8 + Succinate -> Fumarate + Ubiquinol-8  (cytosol)
   Genes: sdhD [WP_016210223_1] and WP_017378336.1 and WP_017378337.1 and WP_017378338.1

10. Thioredoxin reductase (NADPH), EC 1.8.1.9
   H+ + Nicotinamide adenine dinucleotide phosphate - reduced + Oxidized thioredoxin -> Nicotinamide adenine dinucleotide phosphate + Reduced thioredoxin  (cytosol)
   Genes: Psal070_RS06570 [WP_016211263_1] or WP_017376076.1 or WP_017377762.1 or (trxA [WP_016210045_1] and WP_017376076.1) or (Psal070_RS06570 [WP_016211263_1] and WP_017376076.1)

11. Cytochrome oxidase bd (menaquinol-8: 2 protons) (periplasm)
   2 H+ [cytosol] + Menaquinol 8 [cytosol] + 0.5 O2 [cytosol] -> H2O [cytosol] + Menaquinone 8 [cytosol] + 2 H+ [periplasm]
   Genes: (WP_017378242.1 and WP_017378243.1) or (WP_017378242.1 and WP_027243222.1)

12. NADH dehydrogenase (menaquinone-8 & 0 protons)
   H+ + Menaquinone 8 + Nicotinamide adenine dinucleotide - reduced -> Menaquinol 8 + Nicotinamide adenine dinucleotide  (cytosol)
   Genes: WP_017376273.1

13. NADPH Quinone Reductase (Menaquinone-8)
   H+ + Menaquinone 8 + Nicotinamide adenine dinucleotide phosphate - reduced -> Menaquinol 8 + Nicotinamide adenine dinucleotide phosphate  (cytosol)
   Genes: WP_017376273.1

Genes: atpE, atpD, WP_017378484.1, Psal070_RS16370, WP_017378486.1, WP_017378487.1, WP_017378489.1, WP_027242748.1, WP_017378242.1, WP_017378243.1, WP_027243222.1, WP_017377182.1, WP_017377183.1, WP_017377185.1, WP_027242821.1, Psal070_RS16215, WP_017376729.1, WP_017376273.1, WP_017377858.1, sdhD, WP_017378336.1, WP_017378337.1, WP_017378338.1, Psal070_RS06570, WP_017376076.1, WP_017377762.1, trxA